Organism: Populus trichocarpa
Source: MapMan bin assignment (PLAZA 5.0)

Genes assigned to this bin (3):
- LOC18103067 (triose phosphate/phosphate translocator TPT, chloroplastic)
- LOC7456262 (triose phosphate/phosphate translocator TPT, chloroplastic)
- LOC7498210 (triose phosphate/phosphate translocator, chloroplastic)

MapMan bin: Carbohydrate metabolism > sucrose metabolism > triose-phosphate translocation > triose phosphate:phosphate translocator
Identifier: 3.1.1.1
Parent bin: Carbohydrate metabolism > sucrose metabolism > triose-phosphate translocation
